# Protein biosynthesis > aminoacyl-tRNA synthetase activities > tyrosine-tRNA ligase

Organism: Zea mays
Source: MapMan bin assignment (PLAZA 5.0)

Genes assigned to this bin (3):
- LOC100282315 (tyrosyl-tRNA synthetase)
- LOC100273682 (uncharacterized LOC100273682)
- LOC100282839 (Tyrosyl-tRNA synthetase)

Identifier: 17.2.21
Parent bin: Protein biosynthesis > aminoacyl-tRNA synthetase activities
